# Staphylococcus aureus subsp. aureus LGA251

Carbohydrate-active enzymes of this genome, by CAZy family (locus or protein name [GenBank protein]).
Taxonomy ID: 985006
Lineage: cellular organisms; Bacteria; Bacillati; Bacillota; Bacilli; Caryophanales; Staphylococcaceae; Staphylococcus; Staphylococcus aureus
Glycoside Hydrolases (GH) in 13 proteins; GlycosylTransferases (GT) in 21 proteins; Polysaccharide Lyases (PL) in 2 proteins; Carbohydrate Esterases (CE) in 2 proteins; Carbohydrate-Binding Modules (CBM) in 3 proteins

GH1
  SARLGA251_19840 (LacG) [CCC88749.1]
  SARLGA251_02310 (BglA) [CCC87000.1]
GH13
  SARLGA251_04080 [CCC87176.1]
  SARLGA251_14150 (MalA) [CCC88182.1]
GH32
  SARLGA251_18430 (ScrB) [CCC88608.1]
GH73
  SARLGA251_24160 [CCC89180.1]
  SARLGA251_16620 [CCC88429.1]
  SARLGA251_08300 [CCC87598.1]
  SARLGA251_20890 [CCC88854.1]
  SARLGA251_09670 (AtL) [CCC87735.1]
GH170
  SARLGA251_01610 [CCC86930.1]
GHnc
  SARLGA251_23440 (IsaA) [CCC89108.1]
  SARLGA251_18970 (SceD) [CCC88662.1]
GT2
  SARLGA251_02220 [CCC86991.1]
  SARLGA251_23380 [CCC89102.1]
  SARLGA251_06370 [CCC87405.1]
  SARLGA251_05740 [CCC87342.1]
  SARLGA251_24400 (IcaA) [CCC89204.1]
GT4
  SARLGA251_01340 (CapL) [CCC86903.1]
  SARLGA251_05000 [CCC87268.1]
  SARLGA251_05010 [CCC87269.1]
  SARLGA251_01310 [CCC86900.1]
  SARLGA251_01050 [CCC86874.1]
  SARLGA251_24200 [CCC89184.1]
  SARLGA251_13720 (fragment) [CCC88139.1]
GT8
  SARLGA251_24190 [CCC89183.1]
GT26
  SARLGA251_05700 (TagA) [CCC87338.1]
GT28
  SARLGA251_13340 (MurG) [CCC88101.1]
  SARLGA251_09320 (UgtP) [CCC87700.1]
GT51
  SARLGA251_16200 [CCC88387.1]
  SARLGA251_17560 [CCC88521.1]
  SARLGA251_13640 (Pbp2) [CCC88131.1]
GT119
  SARLGA251_10260 [CCC87794.1]
  SARLGA251_18860 [CCC88651.1]
PL8
  SARLGA251_16860 (HysA) [CCC88453.1]
  SARLGA251_19960 (HysA) [CCC88761.1]
CE4
  SARLGA251_24420 (IcaB) [CCC89206.1]
CE9
  SARLGA251_06340 [CCC87402.1]
CBM50
  SARLGA251_00860 (SpA) [CCC86855.1]
CBM50+CBM50
  SARLGA251_05980 [CCC87366.1]
CBM50+CBM50+CBM50
  SARLGA251_03980 [CCC87166.1]